Organism: Affinirhizobium rhizoryzae. Proteins placed by automatic annotation (unreviewed entries).

Sub-pathway: glycine from L-serine
Step 1 of 1: glycine hydroxymethyltransferase (EC 2.1.2.1). Genes: glyA (GGQ72_001029, A0A7W6PRA0)
  (6R)-5,10-methylene-5,6,7,8-tetrahydrofolate + glycine + H2O = (6S)-5,6,7,8-tetrahydrofolate + L-serine [RHEA:15481]

Pathway: glycine biosynthesis (amino-acid biosynthesis) in Affinirhizobium rhizoryzae.
